Regulon: LOC104817268 targets
Species: Tarenaya hassleriana
Database: PlantRegMap
Product: transcription factor TCP9
Method: promoter scan with the factor's binding motif, no further support

Genes with the motif in their promoter (886):
LOC104809729, LOC104799711, LOC104820188, LOC104809169, LOC104820533, LOC104826116, LOC104819941, LOC104814527, LOC104819617, LOC104819905, LOC104804083, LOC104825241, LOC104822822, LOC104826466, LOC104822489, LOC104816920, LOC104804784, LOC104802170, LOC104799812, LOC104810085, LOC104800001, LOC104820984, LOC104807145, LOC104826002, LOC104804627,
LOC104825492, LOC104825465, LOC104806096, LOC104802391, LOC104806965, LOC104822332, LOC104823353, LOC104813837, LOC104813118, LOC104827670, LOC104812475, LOC104804778, LOC104805200, LOC104814795, LOC104827707, LOC104812206, LOC104822622, LOC104818221, LOC104798521, LOC104817200, LOC104806495, LOC104813635, LOC104817003, LOC104804378, LOC104811288,
LOC104804835, LOC104815756, LOC104823155, LOC104825169, LOC104813025, LOC104821620, LOC104799951, LOC104821451, LOC104823910, LOC104800161, LOC104798734, LOC104807200, LOC104823514, LOC104798751, LOC104804352, LOC104815762, LOC104809868, LOC104807725, LOC104799409, LOC104809909, LOC104823487, LOC104807959, LOC104799907, LOC104818489, LOC104814231,
LOC104813894, LOC104802019, LOC104814874, LOC104802037, LOC104810066, LOC104827320, LOC104827009, LOC104804038, LOC104806900, LOC104825314, LOC104812700, LOC104807016, LOC104806650, LOC104806652, LOC104811932, LOC104809491, LOC104807291, LOC104818379, LOC104811601, LOC104811614, LOC104813407, LOC104825679, LOC104825869, LOC104806420, LOC104813551,
LOC104807101, LOC104809977, LOC104802153, LOC104803599, LOC104816826, LOC104803996, LOC104811025, LOC104800612, LOC104798387, LOC104826871, LOC104806683, LOC104814224, LOC104810422, LOC104815010, LOC104800559, LOC104819159, LOC104809176, LOC104811755, LOC104801069, LOC104825447, LOC104813676, LOC104817318, LOC104816006, LOC104817756, LOC104813549,
LOC104802101, LOC104799373, LOC104822281, LOC104826544, LOC104800506, LOC104803311, LOC104827167, LOC104821857, LOC104803759, LOC104801779, LOC104803611, LOC104820505, LOC104804500, LOC104814607, LOC104814488, LOC104803697, LOC104813737, LOC104813447, LOC104806847, LOC104822064, LOC104798873, LOC104806608, LOC104814634, LOC104807756, LOC104816181,
LOC104801479, LOC104826928, LOC104801739, LOC104806829, LOC104820283, LOC104805004, LOC104823496, LOC104803426, LOC104812597, LOC104800852, LOC104821952, LOC104805044, LOC104801823, LOC104811930, LOC104824266, LOC104807496, LOC104807435, LOC104807138, LOC104815970, LOC104805089, LOC104820129, LOC104812925, LOC104812304, LOC104798679, LOC104809715,
LOC104817414, LOC104819973, LOC104819547, LOC104811169, LOC104823044, LOC104822243, LOC104807080, LOC104825944, LOC104803711, LOC104803550, LOC104827115, LOC104807615, LOC104819052, LOC104802490, LOC104818823, LOC104814520, LOC104803901, LOC104807598, LOC104810805, LOC104825200, LOC104822070, LOC104818688, LOC104813697, LOC104813459, LOC104808091,
LOC104812339, LOC104806539, LOC104804377, LOC104816366, LOC104816400, LOC104817263, LOC104812462, LOC104821935, LOC104803067, LOC104808146, LOC104814389, LOC104801136, LOC104815322, LOC104817316, LOC104800049, LOC104810672, LOC104823145, LOC104817683, LOC104819336, LOC104815823, LOC104819540, LOC104799740, LOC104815392, LOC104806647, LOC104803629,
LOC104816830, LOC104813216, LOC104825089, LOC104825007, LOC104826325, LOC104805277, LOC104818551, LOC104809280, LOC104821954, LOC104823318, LOC104808862, LOC104815081, LOC104804268, LOC104824371, LOC104801052, LOC104800841, LOC104807960, LOC104816033, LOC104817171, LOC104813998, LOC104821007, LOC104805892, LOC104814163, LOC104825094, LOC104822774,
LOC104825871, LOC104798630, LOC104812027, LOC104810833, LOC104814995, LOC104822680, LOC104813046, LOC104821886, LOC104810069, LOC104805199, LOC104808543, LOC104812588, LOC104803041, LOC104809639, LOC104825243, LOC104800281, LOC104807988, LOC104812491, LOC104801062, LOC104818332, LOC104806538, LOC104814697, LOC104817163, LOC104812886, LOC104825042,
LOC104824580, LOC104823470, LOC104818643, LOC104825491, LOC104818103, LOC104820698, LOC104822075, LOC104811761, LOC104818622, LOC104807081, LOC104812145, LOC104807304, LOC104803564, LOC104812584, LOC104800491, LOC104802785, LOC104798966, LOC104802117, LOC104816426, LOC104802525, LOC104821831, LOC104800733, LOC104812449, LOC104813006, LOC104802552,
LOC104827141, LOC104799691, LOC104818660, LOC104812747, LOC104806589, LOC104816015, LOC104805954, LOC104815093, LOC104805356, LOC104805924, LOC104817529, LOC104809011, LOC104827540, LOC104819186, LOC104807883, LOC104823357, LOC104818244, LOC104819634, LOC104824814, LOC104814582, LOC104804458, LOC104804568, LOC104824928, LOC104808300, LOC104807364,
LOC104812693, LOC104824256, LOC104807493, LOC104826784, LOC104810252, LOC104824149, LOC104819799, LOC104801782, LOC104823598, LOC104804592, LOC104807201, LOC104806793, LOC104821416, LOC104810506, LOC104814930, LOC104813904, LOC104802262, LOC104806313, LOC104809879, LOC104805093, LOC104821214, LOC104821666, LOC104798995, LOC104820971, LOC104822541,
LOC104825910, LOC104809584, LOC104809387, LOC104812267, LOC104811255, LOC104823215, LOC104803222, LOC104805141, LOC104821556, LOC104822383, LOC104802033, LOC104822570, LOC104804041, LOC104819608, LOC104818889, LOC104826874, LOC104806312, LOC104815963, LOC104821118, LOC104824267, LOC104816514, LOC104809847, LOC104817586, LOC104816245, LOC104811212,
LOC104800929, LOC104807552, TRNAI-AAU, LOC104810226, LOC104798840, LOC104819935, LOC104820719, LOC104815355, LOC104825091, LOC104820153, LOC104825308, LOC104803871, LOC104798693, LOC104809305, LOC104803548, LOC104814240, LOC104817565, LOC104804780, LOC104813129, LOC104814988, LOC104819666, LOC104817355, LOC104817477, LOC104822018, LOC104801686,
LOC104803111, LOC104801675, LOC104813494, LOC104807323, LOC104807977, LOC104804322, LOC104801824, LOC104802652, LOC104816293, LOC104824868, LOC104821807, LOC104814884, LOC104827114, LOC104805945, LOC104808390, LOC104811945, LOC104809380, LOC104800720, LOC104801314, LOC104816772, LOC104803800, TRNAI-UAU, LOC104803575, LOC104824572, LOC104806378,
LOC104803610, LOC104826720, LOC104817024, LOC104806735, LOC104809507, LOC104815820, LOC104818751, TRNAP-UGG, LOC104810821, LOC104805728, LOC104813457, LOC104818928, LOC104825355, LOC104813861, LOC104799913, TRNAK-CUU, LOC104807485, LOC104818676, LOC104802644, LOC104808378, LOC104823610, LOC104821708, LOC104817413, LOC104818921, LOC104799142,
LOC104816508, LOC104822384, LOC104826190, LOC104800128, LOC104825853, LOC104803315, LOC104798971, LOC104806459, LOC104817503, LOC104806658, LOC104825020, LOC104802743, LOC104821344, LOC104812054, LOC104806419, LOC104815650, LOC104824884, LOC104819573, LOC104805350, LOC104803951, LOC104803217, LOC104801989, LOC104812496, LOC104812876, LOC104801933,
LOC104816050, LOC104805389, LOC104815395, LOC104813687, LOC104806426, LOC104827102, LOC104811762, LOC104806586, LOC104805590, LOC104808529, LOC104800124, LOC104818445, LOC104802099, LOC104798787, LOC104806565, LOC104813533, LOC104817122, LOC104815710, LOC104824187, LOC104808092, LOC104821106, LOC104820384, LOC104814957, LOC104818661, LOC104811887,
LOC104819867, LOC104826971, LOC104818630, LOC104805484, LOC104799921, LOC104826470, LOC104802465, LOC104823705, LOC104805617, LOC104804332, LOC104825528, LOC104807905, LOC104826168, LOC104814528, LOC104818888, LOC104825758, LOC104811902, LOC104821489, LOC104811850, LOC104823304, LOC104806187, LOC104821443, LOC104801814, LOC104811511, LOC104824479,
LOC104805353, LOC104803006, LOC104802142, LOC104821062, LOC104808261, LOC104801353, LOC104807702, LOC104827644, LOC104820096, LOC104802496, LOC104819533, LOC104822916, LOC104822943, LOC104819878, LOC104804105, LOC104825749, LOC104817093, LOC104805555, LOC104806054, LOC104826719, LOC104819361, LOC104819056, LOC104820048, LOC104821226, LOC104814595,
LOC104821617, LOC104801605, LOC104802845, LOC104822953, LOC104815851, LOC104807878, LOC104815788, LOC104825728, LOC104821991, LOC104806662, LOC104800188, LOC104806774, LOC104803702, LOC104814873, LOC104803738, LOC104815153, LOC104802291, LOC104822213, LOC104801029, LOC104818399, LOC104810007, LOC104804918, LOC104804324, LOC104821834, LOC104819805,
LOC104807232, LOC104814814, LOC104815900, LOC104816002, LOC104820952, LOC104811834, LOC104800190, LOC104802216, LOC104800053, LOC104809042, LOC104807700, LOC104806502, LOC104820711, LOC104816816, LOC104805366, LOC104810492, LOC104815894, LOC104799161, LOC104799376, LOC104820637, LOC104802614, LOC104827750, LOC104820181, LOC104807143, LOC104817765,
LOC104816131, LOC104824233, LOC104825656, LOC104825056, LOC104806171, LOC104821303, LOC104823457, LOC104815850, LOC104821955, LOC104825867, LOC104816571, LOC104817685, LOC104801611, LOC104804555, LOC104821114, LOC104824753, LOC104805395, LOC104805147, LOC104821747, LOC104811109, LOC104804031, LOC104803391, LOC104816854, LOC104816311, LOC104815110,
LOC104806648, LOC104813102, LOC104803212, LOC104819322, LOC104802830, LOC104806588, LOC104812058, LOC104804357, LOC104810815, LOC104811217, LOC104810185, LOC104813127, LOC104806757, LOC104803008, LOC104802128, LOC104802596, LOC104811800, LOC104813292, LOC104826214, LOC104799211, LOC104799326, LOC104808400, LOC104804691, LOC104802988, LOC104805056,
LOC104810329, LOC104805483, LOC104804241, LOC104811316, LOC104800368, LOC104800136, LOC104804869, LOC104820174, LOC104809386, LOC104813226, LOC104798461, LOC104802267, LOC104804331, LOC104816062, LOC104813843, LOC104816595, LOC104813059, LOC104799410, LOC104799163, LOC104821636, LOC104823400, LOC104814400, LOC104804782, LOC104813111, LOC104814531,
LOC104807492, LOC104799999, LOC104816240, LOC104804343, LOC104802231, LOC104817694, LOC104822492, LOC104800862, LOC104806257, LOC104826936, LOC104816793, LOC104815573, LOC104817541, LOC104810061, LOC104802217, LOC104816172, LOC104825281, LOC104819208, LOC104818800, LOC104801646, LOC104802833, LOC104810608, LOC104816528, LOC104824922, LOC104826764,
LOC104824087, LOC104823226, LOC104823951, LOC104808198, LOC104815551, LOC104805761, LOC104805480, LOC104798738, LOC104809437, LOC104814790, LOC104819034, LOC104824826, LOC104819343, LOC104821787, LOC104801599, LOC104804239, LOC104804819, LOC104824240, LOC104821994, LOC104800709, LOC104809904, LOC104818059, LOC104809751, LOC104798518, LOC104802195,
LOC104811811, LOC104812263, LOC104816974, LOC104815462, LOC104823306, LOC104813458, LOC104825307, LOC104815955, LOC104812182, LOC104810914, LOC104826008, LOC104811632, LOC104815881, LOC104811367, LOC104821157, LOC104802533, LOC104824567, LOC104816318, LOC104799720, LOC104816369, LOC104804237, LOC104808275, LOC104807433, LOC104801053, LOC104799583,
LOC104826418, LOC104815833, LOC104824824, LOC104809811, LOC104814343, LOC104798360, LOC104827218, LOC104821163, LOC104816676, LOC104807734, LOC104814487, LOC104804039, LOC104812059, LOC104799449, LOC104811757, LOC104821702, LOC104804756, LOC104804866, LOC104809899, LOC104798710, LOC104806077, LOC104804832, LOC104811538, LOC104800677, LOC104820423,
LOC104813139, LOC104824595, LOC104806478, LOC104799727, LOC104800843, LOC104806157, LOC104813532, LOC104801168, LOC104807732, LOC104807027, LOC104799436, LOC104810477, LOC104802754, LOC104799287, TRNAH-GUG, LOC104804861, LOC104823070, LOC104817173, LOC104805648, LOC104820175, LOC104826006, LOC104821023, LOC104803868, LOC104804873, LOC104818481,
LOC104821024, LOC104823397, LOC104823561, LOC104809422, LOC104807876, LOC104825779, LOC104821898, LOC104817005, LOC104799577, LOC104811705, LOC104807701, LOC104800928, LOC104817986, LOC104808730, LOC104801727, LOC104817560, LOC104820072, LOC104812716, LOC104825862, LOC104819497, LOC104806155, LOC104823971, LOC104824243, LOC104801832, LOC104823524,
LOC104826280, LOC104813473, LOC104826769, LOC104806071, LOC104805574, LOC104803722, LOC104806535, LOC104824146, LOC104801992, LOC104826630, LOC104815291, LOC104800706, LOC104805131, LOC104807254, LOC104816947, LOC104807566, LOC104814380, LOC104807506, LOC104798740, LOC104819871, LOC104819362, LOC104822649, LOC104817075, LOC104805275, LOC104800710,
LOC104821861, LOC104810354, LOC104816619, LOC104824298, LOC104819554, LOC104821672, LOC104799983, LOC104817678, LOC104807773, LOC104816494, LOC104817740, LOC104798687, LOC104822594, LOC104825509, LOC104802035, LOC104809702, LOC104809485, LOC104826655, LOC104818307, LOC104805314, LOC104823758, LOC104809819, LOC104803811, LOC104802296, LOC104815367,
LOC104822949, LOC104807896, LOC104824854, LOC104819741, LOC104814181, LOC104807482, LOC104802162, TRNAT-CGU, LOC104827054, LOC104809517, LOC104805203
